A KEGG organism pathway
Organism: Halorientalis pallida MBLA0170
Derived from the reference map by orthology, which does not show that the pathway is active here.
Only part of this genome's gene assignments is listed here.

Reactions
- Urea => Ammonia + HCO3-. Urea + 2 H2O <=> HCO3- + 2 Ammonia (R13420, EC 3.5.1.5). Catalysed by urease subunit alpha: ureC (ACOZ4N_01770).

This pathway is Arginine biosynthesis - Halorientalis pallida MBLA0170.
KEGG pathway hpal00220
Class: Metabolism > Amino acid metabolism
